Type IX secretion/gliding motility system in Muriicola soli MMS17-SY002

Genome GCF_004139715.1 (Bacteroidota); 14 of 17 orthologous groups present.

- PorK, Type IX secretion system/gliding motility periplasmic component PorK/GldK, forms PorK-PorN ring (COG6063): EQY75_RS10860 (WP_129605780.1, 451 aa)
- PorL, Type IX secretion system/gliding motility motor stator component PorL/GldL (COG6064): EQY75_RS10855 (WP_129605778.1, 214 aa)
- PorM, Type IX secretion system/gliding motility motor rotor component PorM/GldM (COG6065): EQY75_RS10850 (WP_129605776.1, 522 aa)
- PorN, Type IX secretion system/gliding motility periplasmic component PorN/GldN, forms PorK-PorN ring (COG6066): EQY75_RS10845 (WP_129605774.1, 300 aa)
- PorP, Outer membrane porin, includes type IX secretion system component PorP/SprF (COG6067): EQY75_RS01440 (WP_129602216.1, 331 aa), EQY75_RS01475 (WP_246019941.1, 328 aa), EQY75_RS02770 (WP_129602676.1, 318 aa), EQY75_RS02805 (WP_129602688.1, 322 aa), EQY75_RS07315 (WP_129604399.1, 283 aa), EQY75_RS08150 (WP_129604755.1, 564 aa), EQY75_RS13015 (WP_129606535.1, 314 aa), EQY75_RS13025 (WP_129606539.1, 689 aa)
- PorT, Type IX secretion system outer membrane porin PorT/SprT, contains beta-barrel domain (COG6069): EQY75_RS01115 (WP_129602097.1, 228 aa), EQY75_RS02140 (WP_129602453.1, 232 aa), EQY75_RS03435 (WP_129602901.1, 195 aa), EQY75_RS03890 (WP_129603044.1, 196 aa)
- PorV, Type IX secretion system outer membrane component PorV/LptO (COG6071): EQY75_RS10420 (WP_129605645.1, 381 aa)
- PorW, Type IX secretion system component PorW/SprE, contains TPR repeats (COG6072): EQY75_RS13320 (WP_129606644.1, 850 aa)
- Plug, Type IX secretion system periplasmic plug component (COG6074): EQY75_RS02185 (WP_246019953.1, 414 aa)
- PorX, Response regulator PorX of type IX secretion system, combines REC and PglZ domains (COG6076): EQY75_RS06615 (WP_129604068.1, 514 aa)
- SprA, Type IX secretion system outer membrane translocon component Sov/SprA (COG6073): EQY75_RS01315 (WP_129602165.1, 2368 aa)
- SprB, Cell surface protein, contains SprB repeat of type IX secretion system (COG6075): EQY75_RS02650 (WP_129602638.1, 687 aa), EQY75_RS08435 (WP_246019836.1, 2227 aa), EQY75_RS13020 (WP_129606537.1, 4472 aa)
- CTD-A, Type IX system secreted protein, contains C-terminal sorting domain type A (COG6083): EQY75_RS00450 (WP_165200407.1, 564 aa), EQY75_RS03900 (WP_129603048.1, 1502 aa), EQY75_RS10520 (WP_129605666.1, 1435 aa), EQY75_RS11495 (WP_129605990.1, 103 aa), EQY75_RS11500 (WP_129605992.1, 107 aa), EQY75_RS13690 (WP_129606759.1, 1384 aa), EQY75_RS14130 (WP_246019925.1, 551 aa)
- CTD-B, Type IX system secreted protein, contains C-terminal sorting domain type B (COG6085): EQY75_RS01470 (WP_129602226.1, 924 aa), EQY75_RS02255 (WP_246019955.1, 286 aa), EQY75_RS02265 (WP_129602498.1, 381 aa), EQY75_RS02765 (WP_129602674.1, 1966 aa), EQY75_RS02800 (WP_246019967.1, 671 aa), EQY75_RS08435 (WP_246019836.1, 2227 aa), EQY75_RS09005 (WP_129605145.1, 634 aa), EQY75_RS09565 (WP_129605368.1, 470 aa), EQY75_RS09570 (WP_129605370.1, 601 aa), EQY75_RS11590 (WP_129606023.1, 274 aa), EQY75_RS13020 (WP_129606537.1, 4472 aa)
Not found in this genome: PorQ (COG6068), PorU (COG6070), CTD-C (COG6086)
